Organism: Nocardioides ginsengisegetis. Proteins placed by automatic annotation (unreviewed entries).

Sub-pathway: L-homoserine from L-aspartate
Step 1 of 3: aspartate kinase (EC 2.7.2.4). Genes: FB382_003609 (A0A7W3PB48)
  L-aspartate + ATP = 4-phospho-L-aspartate + ADP [RHEA:23776]
Step 2 of 3: aspartate-semialdehyde dehydrogenase (EC 1.2.1.11). Genes: asd (FB382_003608, A0A7W3PBB3)
  L-aspartate 4-semialdehyde + phosphate + NADP(+) = 4-phospho-L-aspartate + NADPH + H(+) [RHEA:24284]
Step 3 of 3: homoserine dehydrogenase (EC 1.1.1.3). Genes: FB382_000897 (A0A7W3IXV0)
  L-homoserine + NAD(+) = L-aspartate 4-semialdehyde + NADH + H(+) [RHEA:15757]
  L-homoserine + NADP(+) = L-aspartate 4-semialdehyde + NADPH + H(+) [RHEA:15761]

Sub-pathway: L-methionine from L-homocysteine (MetH route)
Step 1 of 1: methionine synthase (EC 2.1.1.13). Genes: FB382_001711 (A0A7W3IZF1)
  (6S)-5-methyl-5,6,7,8-tetrahydrofolate + L-homocysteine = (6S)-5,6,7,8-tetrahydrofolate + L-methionine [RHEA:11172]

Pathway: L-methionine biosynthesis via de novo pathway (amino-acid biosynthesis) in Nocardioides ginsengisegetis.
